A KEGG organism pathway
Organism: Ruditapes philippinarum (Manila clam) (Eukaryotes > Animals > other Protostomes > Mollusks)
Projected from a reference pathway through KEGG orthologs, so not all of it need apply to this organism.

## Reactions
- Sulfate <=> Adenylyl sulfate. ATP + Sulfate <=> Diphosphate + Adenylyl sulfate (R00529, EC 2.7.7.4). Catalysed by 3'-phosphoadenosine 5'-phosphosulfate synthase: 132744184.
- Adenylyl sulfate => 3'-Phosphoadenylyl sulfate. ATP + Adenylyl sulfate <=> ADP + 3'-Phosphoadenylyl sulfate (R00509, EC 2.7.1.25). Catalysed by 3'-phosphoadenosine 5'-phosphosulfate synthase: 132744184.
- Sulfite <=> Hydrogen sulfide. Hydrogen sulfide + 3 NADP+ + 3 H2O <=> Sulfite + 3 NADPH + 3 H+ (R00858, EC 1.8.1.2). Catalysed by sulfite reductase (NADPH) flavoprotein alpha-component: 132749106.
- O-Acetyl-L-serine + Hydrogen sulfide => L-Cysteine. O-Acetyl-L-serine + Hydrogen sulfide <=> L-Cysteine + Acetate (R00897, EC 2.5.1.47). Catalysed by cysteine synthase: 132737677.
- 3'-Phosphoadenylyl sulfate => Adenylyl sulfate. 3'-Phosphoadenylyl sulfate + H2O <=> Adenylyl sulfate + Orthophosphate (R00508, EC 3.1.3.7). Catalysed by 3'(2'), 5'-bisphosphate nucleotidase: 132733135, 132734878; Golgi-resident PAP phosphatase: 132730346.
- Sulfite => Sulfate. Sulfite + Oxygen + H2O <=> Sulfate + Hydrogen peroxide (R00533, EC 1.8.3.1). Catalysed by sulfite oxidase: 132713341.
- Hydrogen sulfide => S-Sulfanylglutathione. Hydrogen sulfide + Glutathione + Quinone <=> S-Sulfanylglutathione + Hydroquinone (R11929, EC 1.8.5.8). Catalysed by eukaryotic sulfide quinone oxidoreductase: 132739261, 132739262, 132739263, 132753824.
- S-Sulfanylglutathione => Sulfite. S-Sulfanylglutathione + Oxygen + H2O <=> Glutathione + Sulfite (R08678, EC 1.13.11.18). Catalysed by sulfur dioxygenase: 132751191.
- Methanethiol => Hydrogen sulfide. Methanethiol + Oxygen + H2O <=> Hydrogen sulfide + Formaldehyde + Hydrogen peroxide (R01851, EC 1.8.3.4). Catalysed by methanethiol oxidase: 132743805.
- Thiosulfate => Sulfite. Thiosulfate + Cyanide ion <=> Sulfite + Thiocyanate (R01931, EC 2.8.1.1). Catalysed by thiosulfate/3-mercaptopyruvate sulfurtransferase: 132718655, 132719822, 132731178, 132731188, 132731199, 132737931, 132740104, 132748192.

This pathway is Sulfur metabolism - Ruditapes philippinarum (Manila clam).
KEGG pathway rphi00920
Class: Metabolism > Energy metabolism

Sulfur is an essential element for life and the metabolism of organic sulfur compounds plays an important role in the global sulfur cycle. Sulfur occurs in various oxidation states ranging from +6 in sulfate to -2 in sulfide (H2S). Sulfate reduction can occur in both an energy consuming assimilatory pathway and an energy producing dissimilatory pathway. The assimilatory pathway, which is found in a wide range of organisms, produces reduced sulfur compounds for the biosynthesis of S-containing amino acids and does not lead to direct excretion of sulfide. In the dissimilatory pathway, which is restricted to obligatory anaerobic bacterial and archaeal lineages, sulfate (or sulfur) is the terminal electron acceptor of the respiratory chain producing large quantities of inorganic sulfide. Both pathways start from the activation of sulfate by reaction with ATP to form adenylyl sulfate (APS). In the assimilatory pathway APS is converted to 3'-phosphoadenylyl sulfate (PAPS) and then reduced to sulfite, and sulfite is further reduced to sulfide by the assimilatory sulfite reductase. In the dissimilatory pathway APS is directly reduced to sulfite, and sulfite is further reduced to sulfide by the dissimilatory sulfite reductase. The capacity for oxidation of sulfur is quite widespread among bacteria and archaea, comprising phototrophs and chemolithoautotrophs. The SOX (sulfur-oxidation) system is a well-known sulfur oxidation pathway and is found in both photosynthetic and non-photosynthetic sulfur-oxidizing bacteria. Green sulfur bacteria and purple sulfur bacteria carry out anoxygenic photosynthesis with reduced sulfur compounds such as sulfide and elemental sulfur, as well as thiosulfate (in some species with the SOX system), as the electron donor for photoautotrophic growth. In some chemolithoautotrophic sulfur oxidizers (such as Thiobacillus denitrificans), it has been suggested that dissimilatory sulfur reduction enzymes operate in the reverse direction, forming a sulfur oxidation pathway from sulfite to APS and then to sulfate.
